Porphyrin and chlorophyll metabolism in Lactobacillus sp.
Subsystem of Lactobacillus sp. N54.MGS-719 (Tjmoutinho/Lactobacillus), a genome-scale metabolic model of Lactobacillus sp.. It holds 24 reactions and 1 gene.
The model file names no subsystems; reactions are grouped by the subsystem or pathway that their identifiers have in BiGG, VMH, KEGG or MetaCyc, so a group may be only a fragment of its pathway.

1. L-Glutamate:tRNA(Glu) ligase (AMP-forming), EC 6.1.1.17, 6.1.1.24
   ATP + L-Glutamate + tRNA-Glu -> PPi + AMP + H+ + L-Glutamyl-tRNA-Glu  (cytosol)
   Genes: 1637512_._3_._peg_._179

2. protoheme ferro-lyase (protoporphyrin-forming), EC 4.99.1.1
   Heme + 2 H+ -> Protoporphyrin + Fe2+  (cytosol)

3. Protoporphyrinogen-IX:oxygen oxidoreductase, EC 1.3.3.4
   6 H2O + 2 Protoporphyrin -> 3 O2 + 2 ProtoporphyrinogenIX  (cytosol)

4. Coproporphyrinogen:oxygen oxidoreductase(decarboxylating), EC 1.3.3.3
   2 H2O + 2 CO2 + ProtoporphyrinogenIX -> O2 + 2 H+ + CoproporphyrinogenIII  (cytosol)

5. Uroporphyrinogen-III carboxy-lyase, EC 4.1.1.37
   4 CO2 + CoproporphyrinogenIII -> 4 H+ + UroporphyrinogenIII  (cytosol)

6. S-Adenosyl-L-methionine:uroporphyrin-III C-methyltransferase, EC 2.1.1.107
   2 S-Adenosyl-L-methionine + UroporphyrinogenIII -> 2 S-Adenosyl-homocysteine + H+ + Precorrin 2  (cytosol)

7. precorrin-3B C17-methyltransferase, EC 2.1.1.131
   S-Adenosyl-homocysteine + Cobalt-precorrin 4 -> S-Adenosyl-L-methionine + Cobalt-precorrin 3  (cytosol)

8. cobalt-precorrin-4 methyltransferase, EC 2.1.1.133
   S-Adenosyl-homocysteine + H+ + Cobalt-precorrin 5 -> S-Adenosyl-L-methionine + Cobalt-precorrin 4  (cytosol)

9. S-Adenosyl-L-methionine:uroporphyrin-III C-methyltransferase, EC 1.3.1.76
   NAD + Precorrin 2 -> NADH + 2 H+ + Sirohydrochlorin  (cytosol)

10. S-Adenosyl-L-methionine:uroporphyrin-III C-methyltransferase, EC 4.99.1.4
   Sirohydrochlorin + Fe2+ -> 2 H+ + Siroheme  (cytosol)

11. ATP:cobinamide Cobeta-adenosyltransferase, EC 2.5.1.17
   ATP + H+ + Cobinamide -> Triphosphate + Adenosyl cobinamide  (cytosol)

12. ATP:cob(I)yrinic acid-a,c-diamide Cobeta-adenosyltransferase, EC 2.5.1.17
   Triphosphate + Adenosyl cobyrinate diamide -> ATP + H+ + Cob(I)yrinate diamide  (cytosol)

13. adenosylcobyric acid:(R)-1-aminopropan-2-ol ligase (ADP-forming), EC 6.3.1.10
   ADP + Phosphate + H+ + Adenosyl cobinamide -> ATP + 1-Aminopropan-2-ol + Adenosylcobyric acid  (cytosol)

14. adenosylcobyric acid synthase (glutamine-hydrolysing), EC 6.3.5.10
   4 ADP + 4 Phosphate + 4 L-Glutamate + 4 H+ + Adenosylcobyric acid -> 4 H2O + 4 ATP + 4 L-Glutamine + Adenosyl cobyrinate diamide  (cytosol)

15. Adenosyl cobinamide kinase, EC 2.7.1.156
   ATP + Adenosyl cobinamide -> ADP + H+ + Adenosyl cobinamide phosphate  (cytosol)

16. Adenosyl cobinamide phosphate guanyltransferase, EC 2.7.7.62
   GTP + Adenosyl cobinamide phosphate -> PPi + H+ + Adenosylcobinamide-GDP  (cytosol)

17. Adenosylcobalamin 5'-phosphate synthase, EC 2.7.8.26
   alpha-Ribazole + Adenosylcobinamide-GDP -> H+ + GMP + Calomide  (cytosol)

18. cobyrinate:L-glutamine amido-ligase (ADP-forming), EC 6.3.5.11
   2 ADP + 2 Phosphate + 2 L-Glutamate + 2 H+ + Cob(II)yrinate diamide -> 2 H2O + 2 ATP + 2 L-Glutamine + Cobyrinate  (cytosol)

19. precorrin-8X methylmutase, EC 5.4.1.2, 5.4.99.60
   Cobyrinate -> 2 H+ + Cobalt-precorrin 8  (cytosol)

20. precorrin-6A reductase, EC 1.3.1.54
   NADP + Cobalt-precorrin 6B -> NADPH + H+ + Cobalt-precorrin 6  (cytosol)

21. sirohydrochlorin cobalt-lyase, EC 4.99.1.3
   2 H+ + Cobalt-precorrin 2 -> Co2+ + Sirohydrochlorin  (cytosol)

22. Nicotinate-nucleotide:dimethylbenzimidazole phospho-D-ribosyltransferase, EC 2.4.2.21
   Nicotinate ribonucleotide + Dimethylbenzimidazole -> H+ + Niacin + alpha-Ribazole 5'-phosphate  (cytosol)

23. alpha-ribazole 5-phosphate phosphatase, EC 3.1.3.73
   H2O + alpha-Ribazole 5'-phosphate -> Phosphate + alpha-Ribazole  (cytosol)

24. Fe(II):oxygen oxidoreductase, EC 1.16.3.1
   2 H2O + 4 fe3 -> O2 + 4 H+ + 4 Fe2+  (cytosol)